Translation factors in Candidatus Thiodictyon syntrophicum Cad16T

Genome GCF_002813775.1 (Gammaproteobacteria); 13 of 21 orthologous groups present.

- TufA, Translation elongation factor EF-Tu, a GTPase (COG0050): THSYN_RS05680 (WP_100918275.1, 396 aa)
- Pth, Peptidyl-tRNA hydrolase (COG0193; EC 3.1.1.29): THSYN_RS27660 (WP_100921962.1, 192 aa)
- PrfA, Protein chain release factor RF1 (COG0216): THSYN_RS27625 (WP_100921956.1, 359 aa)
- Efp, Translation elongation factor P (EF-P)/translation initiation factor 5A (eIF-5A) (COG0231): THSYN_RS13665 (WP_100919637.1, 189 aa), THSYN_RS28235 (WP_100922062.1, 187 aa)
- Tsf, Translation elongation factor EF-Ts (COG0264): THSYN_RS22035 (WP_100921017.1, 294 aa)
- InfC, Translation initiation factor IF-3 (COG0290): THSYN_RS24015 (WP_100921370.1, 177 aa)
- InfA, Translation initiation factor IF-1 (COG0361): THSYN_RS03980 (WP_100917997.1, 72 aa)
- FusA, Translation elongation factor EF-G, a GTPase (COG0480): THSYN_RS22590 (WP_100921119.1, 681 aa), THSYN_RS23930 (WP_100921354.1, 698 aa), THSYN_RS27960 (WP_100922639.1, 693 aa)
- InfB, Translation initiation factor IF-2, a GTPase (COG0532): THSYN_RS09440 (WP_100918916.1, 965 aa)
- PrfB, Protein chain release factor PrfB (COG1186): THSYN_RS03365 (WP_100917898.1, 140 aa), THSYN_RS08785 (WP_100918799.1, 365 aa), THSYN_RS32330 (WP_100923170.1, 222 aa)
- eRF1, Peptide chain release factor 1 (eRF1) (COG1503): THSYN_RS14900 (WP_100919838.1, 373 aa)
- SelB, Selenocysteine-specific translation elongation factor SelB (COG3276): THSYN_RS27520 (WP_100921941.1, 635 aa)
- PrfC, Peptide chain release factor RF-3 (COG4108): THSYN_RS12935 (WP_100919516.1, 526 aa)
Not found in this genome: SUI1 (COG0023), SUI2 (COG1093), GCD2 (COG1184), GCD7 (COG1601), TIF6 (COG1976), EFB1 (COG2092), TEF1 (COG5256), GCD11 (COG5257)
